Folate biosynthesis - Marinibacterium anthonyi
KEGG pathway manh00790
Organism: Marinibacterium anthonyi (Prokaryotes > Bacteria > Alphaproteobacteria > Marinibacterium)
The steps and any description are KEGG's general ones. This genome's genes are matched to them by orthology.
Class: Metabolism > Metabolism of cofactors and vitamins

Tetrahydrofolate biosynthesis, GTP => THF (module M00126, partly present):
Step 1: GTP => Formamidopyrimidine nucleoside triphosphate. GTP + H2O <=> Formamidopyrimidine nucleoside triphosphate (R00428, EC 3.5.4.16). Catalysed by GTP cyclohydrolase IB: folE2 (LA6_001518).
Step 2: Formamidopyrimidine nucleoside triphosphate => 2,5-Diaminopyrimidine nucleoside triphosphate. Formamidopyrimidine nucleoside triphosphate + H2O <=> 2,5-Diaminopyrimidine nucleoside triphosphate + Formate (R05046, EC 3.5.4.16). Catalysed by GTP cyclohydrolase IB: folE2.
Step 3: 2,5-Diaminopyrimidine nucleoside triphosphate <=> 2,5-Diamino-6-(5'-triphosphoryl-3',4'-trihydroxy-2'-oxopentyl)-amino-4-oxopyrimidine (R05048, EC 3.5.4.16). Catalysed by GTP cyclohydrolase IB: folE2.
Step 4: 2,5-Diamino-6-(5'-triphosphoryl-3',4'-trihydroxy-2'-oxopentyl)-amino-4-oxopyrimidine => 7,8-Dihydroneopterin 3'-triphosphate. 7,8-Dihydroneopterin 3'-triphosphate + H2O <=> 2,5-Diamino-6-(5'-triphosphoryl-3',4'-trihydroxy-2'-oxopentyl)-amino-4-oxopyrimidine (R04639, EC 3.5.4.16). Catalysed by GTP cyclohydrolase IB: folE2.
Step 5: 7,8-Dihydroneopterin 3'-triphosphate => Dihydroneopterin phosphate. Reaction R04638. No gene is listed for this step.
Step 6: Dihydroneopterin phosphate => 7,8-Dihydroneopterin. Reaction R04621. No gene is listed for this step.
Alternative to steps 5-6: 7,8-Dihydroneopterin 3'-triphosphate => 7,8-Dihydroneopterin. 7,8-Dihydroneopterin 3'-triphosphate + 3 H2O <=> 7,8-Dihydroneopterin + 3 Orthophosphate (R04620, EC 3.1.3.1). Catalysed by alkaline phosphatase: phoA (LA6_000709); alkaline phosphatase D: phoD (LA6_004921).
Step 7: 7,8-Dihydroneopterin => 6-(Hydroxymethyl)-7,8-dihydropterin. Reaction R03504. No gene is listed for this step.
Step 8: 6-(Hydroxymethyl)-7,8-dihydropterin => 6-Hydroxymethyl-7,8-dihydropterin diphosphate. ATP + 6-(Hydroxymethyl)-7,8-dihydropterin <=> AMP + 6-Hydroxymethyl-7,8-dihydropterin diphosphate (R03503, EC 2.7.6.3). Catalysed by 2-amino-4-hydroxy-6-hydroxymethyldihydropteridine diphosphokinase: folK (LA6_004440).
Step 9: From the product of step 7: 6-(Hydroxymethyl)-7,8-dihydropterin => Dihydropteroate. 6-(Hydroxymethyl)-7,8-dihydropterin + 4-Aminobenzoate <=> Dihydropteroate + H2O (R03066, EC 2.5.1.15). Catalysed by dihydropteroate synthase: folP (LA6_001533).
Step 10: From the product of step 8: 6-Hydroxymethyl-7,8-dihydropterin diphosphate => Dihydropteroate. 6-Hydroxymethyl-7,8-dihydropterin diphosphate + 4-Aminobenzoate <=> Diphosphate + Dihydropteroate (R03067, EC 2.5.1.15). Catalysed by dihydropteroate synthase: folP.
Step 11: Dihydropteroate => Dihydrofolate. ATP + Dihydropteroate + L-Glutamate <=> ADP + Orthophosphate + Dihydrofolate (R02237, EC 6.3.2.12, 6.3.2.17). Catalysed by dihydrofolate synthase / folylpolyglutamate synthase: folC (LA6_005275).
Step 12: Dihydrofolate <=> Tetrahydrofolate. Tetrahydrofolate + NAD+ <=> Dihydrofolate + NADH + H+ (R00936, EC 1.5.1.3). Catalysed by dihydrofolate reductase: folA (LA6_005528). Alternatively: Tetrahydrofolate + NADP+ <=> Dihydrofolate + NADPH + H+ (R00939, EC 1.5.1.3). Catalysed by dihydrofolate reductase: folA.

Molybdenum cofactor biosynthesis, GTP => molybdenum cofactor (module M00880, partly present):
Step 1: GTP => (8S)-3',8-Cyclo-7,8-dihydroguanosine 5'-triphosphate. GTP + S-Adenosyl-L-methionine + Reduced acceptor <=> (8S)-3',8-Cyclo-7,8-dihydroguanosine 5'-triphosphate + 5'-Deoxyadenosine + L-Methionine + Acceptor (R09394, EC 4.1.99.22). Catalysed by GTP 3',8-cyclase: moaA (LA6_003577).
Step 2: (8S)-3',8-Cyclo-7,8-dihydroguanosine 5'-triphosphate => Precursor Z. (8S)-3',8-Cyclo-7,8-dihydroguanosine 5'-triphosphate + H2O <=> Precursor Z + Diphosphate (R11372, EC 4.6.1.17). Catalysed by cyclic pyranopterin monophosphate synthase: moaC (LA6_002058).
Step 3: Precursor Z => Molybdopterin. Precursor Z + 2 Thiocarboxy-[sulfur-carrier protein] <=> Molybdopterin + 2 Sulfur-carrier protein (R09395, EC 2.8.1.12). Catalysed by molybdopterin synthase catalytic subunit: moaE (LA6_000907).
Step 4: Molybdopterin => Adenylated molybdopterin. ATP + Molybdopterin <=> Diphosphate + Adenylated molybdopterin (R09726, EC 2.7.7.75). Catalysed by molybdopterin adenylyltransferase: moaB (LA6_000924).
Step 5: Adenylated molybdopterin => Molybdoenzyme molybdenum cofactor. Reaction R09735. No gene is listed for this step.

Further reactions:
GTP => 2,5-Diamino-6-(5-phospho-D-ribosylamino)pyrimidin-4(3H)-one. GTP + 4 H2O <=> Formate + 2,5-Diamino-6-(5-phospho-D-ribosylamino)pyrimidin-4(3H)-one + 2 Orthophosphate (R00425, EC 3.5.4.25). Catalysed by GTP cyclohydrolase II: ribA (LA6_000296); 3,4-dihydroxy 2-butanone 4-phosphate synthase / GTP cyclohydrolase II: ribBA_1 (LA6_000852), ribBA_2 (LA6_003743).
7-Cyano-7-carbaguanine => 7-Aminomethyl-7-carbaguanine. 7-Aminomethyl-7-carbaguanine + 2 NADP+ <=> 7-Cyano-7-carbaguanine + 2 NADPH + 2 H+ (R07605, EC 1.7.1.13). Catalysed by 7-cyano-7-deazaguanine reductase: queF (LA6_004422).
Dihydrofolate <=> Folate. Dihydrofolate + NAD+ <=> Folate + NADH + H+ (R02235, EC 1.5.1.3). Catalysed by dihydrofolate reductase: folA.
Folate => Tetrahydrofolate. Tetrahydrofolate + 2 NAD+ <=> Folate + 2 NADH + 2 H+ (R00937, EC 1.5.1.3). Catalysed by dihydrofolate reductase: folA.
Tetrahydrofolate <=> THF-L-glutamate. ATP + Tetrahydrofolate + L-Glutamate <=> ADP + Orthophosphate + THF-L-glutamate (R00942, EC 6.3.2.17). Catalysed by dihydrofolate synthase / folylpolyglutamate synthase: folC.
Folate => Tetrahydrofolate. Tetrahydrofolate + 2 NADP+ <=> Folate + 2 NADPH + 2 H+ (R00940, EC 1.5.1.3). Catalysed by dihydrofolate reductase: folA.
Dihydrofolate <=> Folate. Dihydrofolate + NADP+ <=> Folate + NADPH + H+ (R02236, EC 1.5.1.3). Catalysed by dihydrofolate reductase: folA.
4a-Hydroxytetrahydrobiopterin => Dihydrobiopterin. 4a-Hydroxytetrahydrobiopterin <=> Dihydrobiopterin + H2O (R04734, EC 4.2.1.96). Catalysed by 4a-hydroxytetrahydrobiopterin dehydratase: phhB (LA6_000460).
7,8-Dihydrobiopterin => Tetrahydrobiopterin. Tetrahydrobiopterin + NADP+ <=> 7,8-Dihydrobiopterin + NADPH + H+ (R11765, EC 1.5.1.3). Catalysed by dihydrofolate reductase: folA.
Molybdoenzyme molybdenum cofactor => Guanylyl molybdenum cofactor. Molybdoenzyme molybdenum cofactor + GTP <=> Guanylyl molybdenum cofactor + Diphosphate (R11581, EC 2.7.7.77). Catalysed by molybdenum cofactor guanylyltransferase: mobA_1 (LA6_000940).
THF-polyglutamate <=> THF-polyglutamate. ATP + THF-polyglutamate(n) + L-Glutamate <=> ADP + Orthophosphate + THF-polyglutamate(n+1) (R04241, EC 6.3.2.17). Catalysed by dihydrofolate synthase / folylpolyglutamate synthase: folC.
